Peroxisomal fatty acid beta-oxidation in Hyphopichia burtonii NRRL Y-1933

Class: Lipid metabolism. Proteins placed by automatic annotation (unreviewed entries).

Member: acyl-CoA oxidase (EC 1.3.3.6). Genes: HYPBUDRAFT_107260 (A0A1E4RKU9), HYPBUDRAFT_146840 (A0A1E4RTI3)
  a 2,3-saturated acyl-CoA + O2 = a (2E)-enoyl-CoA + H2O2 [RHEA:38959]
